Organism: Aspergillus minisclerotigenes. Proteins placed by automatic annotation (unreviewed entries).

Sub-pathway: 2-oxobutanoate from L-threonine
Step 1 of 1: threonine ammonia-lyase (EC 4.3.1.19). Genes: BDV30DRAFT_207407 (A0A5N6JBX5)
  L-threonine = 2-oxobutanoate + NH4(+) [RHEA:22108]

Sub-pathway: L-isoleucine from 2-oxobutanoate
Step 1 of 4: acetolactate synthase (EC 2.2.1.6). Genes: BDV30DRAFT_134489 (A0A5N6J176), BDV30DRAFT_224581 (A0A5N6JBE9)
  2 pyruvate + H(+) = (2S)-2-acetolactate + CO2 [RHEA:25249]
Step 2 of 4: ketol-acid reductoisomerase (NADP(+)) (EC 1.1.1.86); ketol-acid reductoisomerase [NAD(P)(+)] (EC 1.1.1.383). Genes: BDV30DRAFT_220463 (A0A5N6ILZ9)
  (2R)-2,3-dihydroxy-3-methylbutanoate + NADP(+) = (2S)-2-acetolactate + NADPH + H(+) [RHEA:22068]
  (2R,3R)-2,3-dihydroxy-3-methylpentanoate + NADP(+) = (S)-2-ethyl-2-hydroxy-3-oxobutanoate + NADPH + H(+) [RHEA:13493]
Step 3 of 4: dihydroxy-acid dehydratase (EC 4.2.1.9). Genes: BDV30DRAFT_216062 (A0A5N6IVI6), BDV30DRAFT_207068 (A0A5N6JCF9), BDV30DRAFT_101394 (A0A5N6JJI3)
  (2R,3R)-2,3-dihydroxy-3-methylpentanoate = (S)-3-methyl-2-oxopentanoate + H2O [RHEA:27694]
  (2R)-2,3-dihydroxy-3-methylbutanoate = 3-methyl-2-oxobutanoate + H2O [RHEA:24809]

Not placed at a step:
Other members. Genes: BDV30DRAFT_194025 (A0A5N6IQY1)

Pathway: L-isoleucine biosynthesis (amino-acid biosynthesis) in Aspergillus minisclerotigenes.
